Chromatin organisation > nucleosome remodeling > other chromatin remodeling activities > Rad54-like group > chromatin remodeling factor (RAD54)
Setaria italica, MapMan bin assignment (PLAZA 5.0)

Identifier: 12.4.8.1.1
Parent bin: Chromatin organisation > nucleosome remodeling > other chromatin remodeling activities > Rad54-like group

Genes assigned to this bin (1):
- Seita.1G329800
